KBase model GCF_000183665.1: Biotin metabolism
Organism: Candidatus Liberibacter solanacearum CLso-ZC1
3 reactions and 3 genes.
The model file names no subsystems; reactions are grouped by the subsystem or pathway that their identifiers have in BiGG, VMH, KEGG or MetaCyc, so a group may be only a fragment of its pathway.

1. 6-Carboxyhexanoyl-CoA:L-alanine C-carboxyhexanoyltransferase (decarboxylating) (rxn02297_c0), EC 2.3.1.47
   L-Alanine + H+ + Pimeloyl-CoA → CoA + CO2 + 8-Amino-7-oxononanoate  (cytosol)
   Genes: CKC_RS01490
   KEGG R03210

2. S-Adenosyl-L-methionine:8-amino-7-oxononanoate aminotransferase (rxn02312_c0), EC 2.6.1.62
   S-Adenosyl-L-methionine + 8-Amino-7-oxononanoate ⇌ 7-8-Diaminononanoate + S-Adenosyl-4-methylthio-2-oxobutanoate  (cytosol)
   Genes: CKC_RS01480
   KEGG R03231

3. 7,8-Diaminononanoate:carbon-dioxide cyclo-ligase (rxn02277_c0), EC 6.3.3.3
   ATP + CO2 + 7-8-Diaminononanoate → ADP + Phosphate + 3 H+ + Dethiobiotin  (cytosol)
   Genes: bioD [CKC_RS01485]
   KEGG R03182